EMBL GEMs Rhodonellum psychrophilum GCM71 DSM 17998: Inorganic Ion Transport and Metabolism
Organism: Rhodonellum psychrophilum GCM71 DSM 17998
25 reactions and 16 genes.
The model file names no subsystems; reactions are grouped by the subsystem or pathway that their identifiers have in BiGG, VMH, KEGG or MetaCyc, so a group may be only a fragment of its pathway.

1. Calcium / sodium antiporter (1:1)
   Calcium [cytosol] + Sodium [periplasm] <=> Sodium [cytosol] + Calcium [periplasm]
   Genes: WP_019596783.1 or WP_019600735.1

2. Chloride transport out via proton antiport (2:1) (periplasm)
   H+ [cytosol] + 2 Chloride [periplasm] => 2 Chloride [cytosol] + H+ [periplasm]
   Genes: WP_031327007.1

3. Cobalt (Co+2) transport out via proton antiport (periplasm)
   Co2+ [cytosol] + H+ [periplasm] => H+ [cytosol] + Co2+ [periplasm]
   Genes: WP_019597230.1

4. Cuprous Oxidase (Cu+1), EC 1.16.3
   4 Cu+ + 4 H+ + O2 => 4 Cu2+ + 2 H2O  (periplasm)
   Genes: WP_019600161.1

5. Copper transport in via permease (no H+)
   Cu2+ [periplasm] => Cu2+ [cytosol]

6. Iron (II) transport via ABC system (periplasm)
   ATP [cytosol] + H2O [cytosol] + Fe2+ [periplasm] => ADP [cytosol] + Fe2+ [cytosol] + H+ [cytosol] + Phosphate [cytosol]
   Genes: WP_019596707.1

7. Fe-enterobactin transport via ABC system (periplasm), EC 3.6.3.34
   ATP [cytosol] + H2O [cytosol] + Fe-enterobactin [periplasm] => ADP [cytosol] + Fe-enterobactin [cytosol] + H+ [cytosol] + Phosphate [cytosol]

8. Fe-enterobactin reduction (Fe(III)-unloading)
   FADH2 + 2 Fe-enterobactin => 2 Enterochelin + FAD + 2 Fe2+ + 2 H+  (cytosol)

9. Enterochelin transport (secretion periplasm)
   Enterochelin [periplasm] + H+ [periplasm] => H+ [cytosol] + Enterochelin [extracellular space]

10. Ferroxidase, EC 1.16.3.1
   4 Fe2+ + 4 H+ + O2 => 4 Fe3+ + 2 H2O  (periplasm)
   Genes: WP_019600161.1

11. Iron (III) transport via ABC system (periplasm to cytoplasm), EC 3.6.3.30
   ATP [cytosol] + H2O [cytosol] + Fe3+ [periplasm] => ADP [cytosol] + Fe3+ [cytosol] + H+ [cytosol] + Phosphate [cytosol]
   Genes: WP_019595911.1 and WP_019595913.1 and WP_026333405.1

12. Magnesium (Mg+2) ABC transporter (ubtake, periplasm), EC 3.6.3.2
   ATP [cytosol] + H2O [cytosol] + Magnesium [periplasm] => ADP [cytosol] + H+ [cytosol] + Magnesium [cytosol] + Phosphate [cytosol]
   Genes: WP_019597087.1 or WP_019597102.1

13. Manganese (Mn+2) transport out via proton antiport (periplasm)
   Mn2+ [cytosol] + H+ [periplasm] => H+ [cytosol] + Mn2+ [periplasm]
   Genes: WP_019597230.1

14. Molybdate transport via ABC system (periplasm), EC 3.6.3.29
   ATP [cytosol] + H2O [cytosol] + Molybdate [periplasm] => ADP [cytosol] + H+ [cytosol] + Molybdate [cytosol] + Phosphate [cytosol]

15. Sodium transport out via proton antiport (cytoplasm to periplasm)
   Sodium [cytosol] + H+ [periplasm] => H+ [cytosol] + Sodium [periplasm]
   Genes: WP_019599797.1 or WP_019600356.1 or WP_022582387.1

16. Ammonia reversible transport (periplasm)
   Ammonium [periplasm] <=> Ammonium [cytosol]
   Genes: none (spontaneous)

17. Nickle (Ni+2) transport out via proton antiport (periplasm)
   Nickel [cytosol] + H+ [periplasm] => H+ [cytosol] + Nickel [periplasm]
   Genes: WP_019597230.1

18. O2 transport via diffusion (periplasm)
   O2 [periplasm] <=> O2 [cytosol]
   Genes: none (spontaneous)

19. Salmochelin S4 Fe III transport via ABC system periplasm
   ATP [cytosol] + H2O [cytosol] + Salmochelin-S4-Fe-III [periplasm] => ADP [cytosol] + H+ [cytosol] + Phosphate [cytosol] + Salmochelin-S4-Fe-III [cytosol]

20. Salmochelin S4 Fe III reduction Fe III unloading
   FADH2 + 2 Salmochelin-S4-Fe-III => FAD + 2 Fe2+ + 2 H+ + 2 Salmochelin-S4  (cytosol)

21. Salmochelin S4 transport secretion periplasm
   H+ [periplasm] + Salmochelin-S4 [periplasm] => H+ [cytosol] + Salmochelin-S4 [extracellular space]

22. Sulfate transport in via proton symport (periplasm to cytoplasm)
   H+ [periplasm] + Sulfate [periplasm] => H+ [cytosol] + Sulfate [cytosol]

23. Zinc (Zn+2) transport out via proton antiport (periplasm)
   Zinc [cytosol] + H+ [periplasm] => H+ [cytosol] + Zinc [periplasm]
   Genes: WP_019597230.1

24. Potassium transport in via proton symport (periplasm)
   H+ [periplasm] + Potassium [periplasm] => H+ [cytosol] + Potassium [cytosol]
   Genes: WP_019600319.1

25. Potassium transport out via proton antiport (periplasm)
   Potassium [cytosol] + H+ [periplasm] => H+ [cytosol] + Potassium [periplasm]
   Genes: WP_019597931.1 or WP_019600356.1

Genes: WP_019596783.1, WP_019600735.1, WP_031327007.1, WP_019597230.1, WP_019600161.1, WP_019596707.1, WP_019595911.1, WP_019595913.1, WP_026333405.1, WP_019600319.1, WP_019597931.1, WP_019600356.1, WP_019597087.1, WP_019597102.1, WP_019599797.1, WP_022582387.1